Organism: Pusillibacter faecalis MM59, genome GCF_018408705.1 (Clostridia); 2 of 33 orthologous groups of one pathway present.

- Rpl7Ae, Ribosomal protein L7Ae (RNA K-turn-binding protein) (COG1358): KJS55_RS03145 (WP_213542626.1, 79 aa), KJS55_RS10780 (WP_187029719.1, 203 aa)
- RPL14A, Ribosomal protein L14E/L6E/L27E (COG2163): KJS55_RS04715 (WP_187028165.1, 94 aa)
Not found in this genome: RPP1A (COG2058), RPL13 (COG4352), RPL15A (COG1632), RPL18A (COG1727), RPL19A (COG2147), RPL20A (COG2157), RPL21A (COG2139), RPL24A (COG2075), RPL30E (COG1911), RPL31A (COG2097), Rpl32e (COG1717), RPL34A (COG2174), Rpl35A (COG2451), RPL43A (COG1997), RPL37A (COG2126), RPL39 (COG2167), RPL40A (COG1552), RPL42A (COG1631), RPS3A (COG1890), RPS4A (COG1471), RPS6A (COG2125), RPS8A (COG2007), RPS17A (COG1383), RPS19A (COG2238), RPS24A (COG2004), RPS25 (COG4901), RPS26B (COG4830), RPS27ae (COG1998), RPS27A (COG2051), RPS28A (COG2053), RPS30 (COG4919)

Pathway or system: Archaeal ribosomal proteins.
